Purine metabolism in Halobacillus salinus Marseille P2480
Subsystem of EMBL GEMs Halobacillus salinus Marseille P2480, a genome-scale metabolic model of Halobacillus salinus Marseille P2480. It holds 3 reactions and 3 genes.
The model file names no subsystems; reactions are grouped by the subsystem or pathway that their identifiers have in BiGG, VMH, KEGG or MetaCyc, so a group may be only a fragment of its pathway.

reaction | equation | compartment | EC | gene rule | PMID
DADNK: Deoxyadenosine kinase | ATP + Deoxyadenosine -> ADP + DAMP + H+ | cytosol | 2.7.1.76 | WP_079477467.1 | -
DGNSK: Deoxyguanosine kinase | ATP + Deoxyguanosine -> ADP + DGMP + H+ | cytosol | 2.7.1.113, 2.7.1.145, 2.7.1.74 | WP_079477466.1 | -
NDPK9: Nucleoside diphosphate kinase  ATPIDP | ATP + IDP -> ADP + ITP | cytosol | 2.7.4.6 | WP_079479957.1 | -

Genes: WP_079477467.1, WP_079477466.1, WP_079479957.1